Tartrate degradation in Novosphingobium subterraneum

Class: Carbohydrate acid metabolism. Proteins placed by automatic annotation (unreviewed entries).

Sub-pathway: 2-hydroxy-3-oxosuccinate from L-tartrate
Step 1 of 1: tartrate decarboxylase (EC 4.1.1.73); tartrate dehydrogenase (EC 1.1.1.93); D-malate dehydrogenase (decarboxylating) (EC 1.1.1.83). Genes: NJ75_03598 (A0A0B8ZZK7)
  (2R,3R)-tartrate + H(+) = (R)-glycerate + CO2 [RHEA:13317]
  tartrate + NAD(+) = 2-hydroxy-3-oxosuccinate + NADH + H(+) [RHEA:18853]
  (2R,3R)-tartrate + NAD(+) = 2-hydroxy-3-oxosuccinate + NADH + H(+) [RHEA:15209]
  (R)-malate + NAD(+) = pyruvate + CO2 + NADH [RHEA:18365]
  (2R,3S)-tartrate + NAD(+) = 2-hydroxy-3-oxosuccinate + NADH + H(+) [RHEA:16457]
Step 1 of 1: tartrate dehydrogenase (EC 1.1.1.93); tartrate decarboxylase (EC 4.1.1.73); D-malate dehydrogenase (decarboxylating) (EC 1.1.1.83). Genes: NJ75_03094 (A0A0B9A1R3)
  (2R,3S)-tartrate + NAD(+) = 2-hydroxy-3-oxosuccinate + NADH + H(+) [RHEA:16457]
  (2R,3R)-tartrate + H(+) = (R)-glycerate + CO2 [RHEA:13317]
  (R)-malate + NAD(+) = pyruvate + CO2 + NADH [RHEA:18365]
  tartrate + NAD(+) = 2-hydroxy-3-oxosuccinate + NADH + H(+) [RHEA:18853]
  (2R,3R)-tartrate + NAD(+) = 2-hydroxy-3-oxosuccinate + NADH + H(+) [RHEA:15209]
